A KEGG organism pathway
Organism: Citrobacter enshiensis (Prokaryotes > Bacteria > Enterobacteria > Citrobacter)
The steps and any description are KEGG's general ones. This genome's genes are matched to them by orthology.

Interactions and regulation (reference wiring, genes placed by orthology):
- Key: -> activation, -| inhibition, => induced expression, =| repressed expression, --- binding, -+- dissociation, ..> indirect effect, -/- lost interaction, ... state change.
- qseC -> qseB; kdpE; glrR (phosphorylation)
- glrR =| P2W74_17700 [fusK]; P2W74_17695 [fusR] (indirect effect)
- qseB => flhC
- qseB =| P2W74_17700 [fusK]; P2W74_17695 [fusR]
- qseE -> glrR (phosphorylation)
- luxS is linked to R-THMF (relation type not given)
- P2W74_17700 [fusK] -> P2W74_17695 [fusR] (phosphorylation)
- crp => zur

Genes:
- luxS (P2W74_05170): S-ribosylhomocysteine lyase [K07173; EC 4.4.1.21]
- hfq (P2W74_20720): RNA chaperone Hfq [K03666]
- P2W74_11065: anthranilate synthase component 1 [K01657; EC 4.1.3.27]
- aroF (P2W74_05865): 3-deoxy-7-phosphoheptulonate synthase AroF [K01626; EC 2.5.1.54]
- aroH (P2W74_13105): 3-deoxy-7-phosphoheptulonate synthase AroH [K01626; EC 2.5.1.54]
- aroG (P2W74_15805): 3-deoxy-7-phosphoheptulonate synthase AroG [K01626; EC 2.5.1.54]
- qseC (P2W74_03420): quorum sensing histidine kinase QseC [K07645; EC 2.7.13.3]
- qseB (P2W74_03425): quorum sensing response regulator transcription factor QseB [K07666]
- qseE (P2W74_06100): two component system sensor histidine kinase QseE/GlrK [K07711; EC 2.7.13.3]
- glrR (P2W74_06110): two-component system response regulator GlrR [K07715]
- flhC (P2W74_09810): flagellar transcriptional regulator FlhC [K02402]
- kdpE (P2W74_16110): two-component system response regulator KdpE [K07667]
- P2W74_17700: MASE1 domain-containing protein [K20263; EC 2.7.13.3]
- P2W74_17695: response regulator transcription factor [K20264]
- P2W74_11860: ABC transporter substrate-binding protein [K02055]
- P2W74_11875: ABC transporter permease [K02053]
- P2W74_11870: ABC transporter permease [K02054]
- P2W74_11865: ABC transporter ATP-binding protein [K02052]
- livJ (P2W74_01185): branched chain amino acid ABC transporter substrate-binding protein LivJ [K01999]
- livK (P2W74_01205): high-affinity branched-chain amino acid ABC transporter substrate-binding protein LivK [K01999]
- P2W74_09720: branched-chain amino acid ABC transporter substrate-binding protein [K01999]
- livH (P2W74_01210): high-affinity branched-chain amino acid ABC transporter permease LivH [K01997]
- P2W74_09715: branched-chain amino acid ABC transporter permease LivH [K01997]
- livM (P2W74_01215): branched chain amino acid ABC transporter permease LivM [K01998]
- livG (P2W74_01220): high-affinity branched-chain amino acid ABC transporter ATP-binding protein LivG [K01995]
- livF (P2W74_01225): high-affinity branched-chain amino acid ABC transporter ATP-binding protein LivF [K01996]
- pdeR (P2W74_11185): cyclic di-GMP phosphodiesterase [K14051; EC 3.1.4.52]
- fadD (P2W74_13745): long-chain-fatty-acid--CoA ligase FadD [K01897; EC 6.2.1.3]
- crp (P2W74_01655): cAMP-activated global transcriptional regulator CRP [K10914]
- zur (P2W74_21520): zinc uptake transcriptional repressor Zur [K09823]
- ribA (P2W74_11140): GTP cyclohydrolase II [K01497; EC 3.5.4.25]
- ribD (P2W74_17420): bifunctional diaminohydroxyphosphoribosylaminopyrimidine deaminase/5-amino-6-(5-phosphoribosylamino)uracil reductase RibD [K11752; EC 3.5.4.26, 1.1.1.193]
- P2W74_11920: DMT family transporter [K09936]
- mdtQ (P2W74_08020): multidrug resistance outer membrane protein MdtQ [K18139]
- oppA (P2W74_10650): oligopeptide ABC transporter substrate-binding protein OppA [K15580]
- P2W74_11385: peptide ABC transporter substrate-binding protein [K15580]
- P2W74_14645: ABC transporter substrate-binding protein [K15580]
- oppB (P2W74_10655): oligopeptide ABC transporter permease OppB [K15581]
- oppC (P2W74_10660): oligopeptide ABC transporter permease OppC [K15582]
- oppD (P2W74_10665): murein tripeptide/oligopeptide ABC transporter ATP-binding protein OppD [K15583]
- oppF (P2W74_10670): murein tripeptide/oligopeptide ABC transporter ATP-binding protein OppF [K10823]
- P2W74_03435: ABC transporter substrate-binding protein [K02035]
- P2W74_12150: ABC transporter substrate-binding protein [K02035]
- P2W74_12145: ABC transporter permease [K02033]
- P2W74_12140: D,D-dipeptide ABC transporter permease [K02034]
- P2W74_12135: ABC transporter ATP-binding protein [K02031]
- P2W74_12130: ABC transporter ATP-binding protein [K02032]
- secE (P2W74_21850): preprotein translocase subunit SecE [K03073]
- secG (P2W74_02520): preprotein translocase subunit SecG [K03075]
- secY (P2W74_01900): preprotein translocase subunit SecY [K03076]
- yajC (P2W74_17480): preprotein translocase subunit YajC [K03210]
- secA (P2W74_19050): preprotein translocase subunit SecA [K03070; EC 7.4.2.8]
- ftsY (P2W74_01160): signal recognition particle-docking protein FtsY [K03110]
- secB (P2W74_00515): protein-export chaperone SecB [K03071]
- ffh (P2W74_05810): signal recognition particle protein [K03106; EC 3.6.5.4]

The pathway described above: Quorum sensing - Citrobacter enshiensis
KEGG pathway cens02024
Class: Cellular Processes > Cellular community - prokaryotes
